A KEGG organism pathway
Organism: Gossypium raimondii (Eukaryotes > Plants > Eudicots > Mallow family)
The steps and any description are KEGG's general ones. This genome's genes are matched to them by orthology.

[Reaction sequence 1 (genes listed for only part of it)]
(1) L-Methionine => S-Adenosyl-L-methionine. Orthophosphate + Diphosphate + S-Adenosyl-L-methionine <=> ATP + L-Methionine + H2O (R00177, EC 2.5.1.6). Catalysed by S-adenosylmethionine synthetase: 105795115, 105791487, 105764021, 105767973, 105796950, 105799748, 105761800, 105802918.
(2) S-Adenosyl-L-methionine => Nicotianamine. 3 S-Adenosyl-L-methionine <=> 3 5'-Methylthioadenosine + Nicotianamine (R00075, EC 2.5.1.43). Catalysed by nicotianamine synthase: 105781107, 105767526, 105792468, 105793510, 105761119.
(3) Nicotianamine => 3''-Deamino-3''-oxonicotianamine. Reaction R07277. No gene is listed for this step.
(4) 3''-Deamino-3''-oxonicotianamine => 2'-Deoxymugineic acid. 2'-Deoxymugineic acid + NAD+ <=> 3''-Deamino-3''-oxonicotianamine + NADH + H+ (R07141, EC 1.1.1.285). Catalysed by 3''-deamino-3''-oxonicotianamine reductase: 105785609, 105794702, 105794703, 105796660, 105785607. Alternatively: 2'-Deoxymugineic acid + NADP+ <=> 3''-Deamino-3''-oxonicotianamine + NADPH + H+ (R07142, EC 1.1.1.285). Catalysed by 3''-deamino-3''-oxonicotianamine reductase: 105785609, 105794702, 105794703, 105796660, 105785607.
(5) 2'-Deoxymugineic acid => Mugineic acid. Reaction R07185. No gene is listed for this step.
(6) Mugineic acid => 3-Epihydroxymugineic acid. Reaction R07186. No gene is listed for this step.
(7) From the product of step 4: 2'-Deoxymugineic acid => 3-Epihydroxy-2'-deoxymugineic acid. Reaction R07187. No gene is listed for this step.
(8) 3-Epihydroxy-2'-deoxymugineic acid => 3-Epihydroxymugineic acid. Reaction R12826. No gene is listed for this step.

[Further reactions]
- (S)-2,3-Epoxysqualene <=> beta-Amyrin (R06469, EC 5.4.99.39). Catalysed by beta-amyrin synthase: 105770710.
- beta-Amyrin => Oleanolic acid. beta-Amyrin + 3 Oxygen + 3 [Reduced NADPH---hemoprotein reductase] <=> Oleanolic acid + 3 [Oxidized NADPH---hemoprotein reductase] + 4 H2O (R10924, EC 1.14.14.126). Catalysed by beta-amyrin 28-monooxygenase: 105790134, 105767622, 105781233, 105781243, 105776509.
- (+)-Pinoresinol => Lariciresinol. Lariciresinol + NADP+ <=> (+)-Pinoresinol + NADPH + H+ (R10225, EC 1.23.1.1). Catalysed by pinoresinol/lariciresinol reductase: 105791869, 105791865.
- Lariciresinol => Secoisolariciresinol. Secoisolariciresinol + NADP+ <=> Lariciresinol + NADPH + H+ (R10226, EC 1.23.1.2). Catalysed by pinoresinol/lariciresinol reductase: 105791869, 105791865.
- (-)-Pinoresinol => (-)-Lariciresinol. (-)-Lariciresinol + NADP+ <=> (-)-Pinoresinol + NADPH + H+ (R10227, EC 1.23.1.3). Catalysed by pinoresinol/lariciresinol reductase: 105791869, 105791865.
- (-)-Lariciresinol => (+)-Secoisolariciresinol. (+)-Secoisolariciresinol + NADP+ <=> (-)-Lariciresinol + NADPH + H+ (R10228, EC 1.23.1.4). Catalysed by pinoresinol/lariciresinol reductase: 105791869, 105791865.
- cis-beta-D-Glucosyl-2-hydroxycinnamate => cis-2-Hydroxycinnamate. cis-beta-D-Glucosyl-2-hydroxycinnamate + H2O <=> cis-2-Hydroxycinnamate + D-Glucose (R04998, EC 3.2.1.21). Catalysed by beta-glucosidase: 105768033, 105774836, 105783838, 105788314, 105784091, 105792807; beta-glucosidase: 105786131, 105769525, 105783651, 105782961, 105770660, 105799284, 105804445, 105804446, 105793243; beta-glucosidase: 105789032, 105789042, 105786443, 105786459, 105787365, 105777659, 105774744, 105798640, 105782318, 105774688, 105787117.
- Feruloyl-CoA => 6-Hydroxyferuloyl-CoA. Feruloyl-CoA + 2-Oxoglutarate + Oxygen <=> 6-Hydroxyferuloyl-CoA + Succinate + CO2 (R11549, EC 1.14.11.61). Catalysed by feruloyl-CoA 6-hydroxylase: 105792686, 105793736, 105799341, 105781174, 105781207, 105781216, 105782099.
- Scopoletin => Scopolin. UDP-glucose + Scopoletin <=> UDP + Scopolin (R03594, EC 2.4.1.128). Catalysed by scopoletin glucosyltransferase: 105762803, 105762806, 105780878, 105784587, 105783679.
- Scopoletin => Fraxetin. Scopoletin + 2-Oxoglutarate + Oxygen <=> Fraxetin + Succinate + CO2 (R12222, EC 1.14.11.60). Catalysed by scopoletin 8-hydroxylase: 105775787, 105787151, 105787154, 105761379, 105784310, 105784311, 105775819.
- Fraxetin => Sideretin. Fraxetin + [Reduced NADPH---hemoprotein reductase] + Oxygen <=> Sideretin + [Oxidized NADPH---hemoprotein reductase] + H2O (R12223, EC 1.14.14.164). Catalysed by fraxetin 5-hydroxylase: 105769156.
- 3-Dehydroshikimate => 3,5-Dehydroshikimate. 3-Dehydroshikimate + NADP+ <=> 3,5-Dehydroshikimate + NADPH + H+ (R12885, EC 1.1.1.25). Catalysed by 3-dehydroquinate dehydratase / shikimate dehydrogenase: 105792621, 105783819, 105798841, 105803058.
- Gallate => 1-O-Galloyl-beta-D-glucose. UDP-glucose + Gallate <=> UDP + 1-O-Galloyl-beta-D-glucose (R03297, EC 2.4.1.136). Catalysed by gallate 1-beta-glucosyltransferase: 105795212.

The pathway described above: Biosynthesis of various plant secondary metabolites - Gossypium raimondii
KEGG pathway gra00999
Class: Metabolism > Biosynthesis of other secondary metabolites
